MapMan bin: Nutrient uptake > nitrogen assimilation > nitrate assimilation > nitrate reductase
Species: Sorghum bicolor
Database: MapMan bin assignment (PLAZA 5.0)
Identifier: 25.1.3.1
Parent bin: Nutrient uptake > nitrogen assimilation > nitrate assimilation

Genes assigned to this bin (3):
- LOC8055422 (nitrate reductase [NADH] 3)
- LOC8083522 (nitrate reductase [NADH])
- LOC8078943 (nitrate reductase [NAD(P)H])
